Taurine and hypotaurine metabolism - Fusarium keratoplasticum
KEGG pathway fkr00430
Organism: Fusarium keratoplasticum (Eukaryotes > Fungi > Ascomycetes > Sordariomycetes)
Projected from a reference pathway through KEGG orthologs, so not all of it need apply to this organism.
Class: Metabolism > Metabolism of other amino acids

## Reactions
* Acetyl phosphate <=> Acetate. ATP + Acetate <=> ADP + Acetyl phosphate (R00315, EC 2.7.2.1). Catalysed by acetate kinase: NCS57_00053900.
* L-Cysteine => 3-Sulfino-L-alanine. L-Cysteine + Oxygen <=> 3-Sulfino-L-alanine (R00893, EC 1.13.11.20). Catalysed by cysteine dioxygenase: NCS57_00263200.
* L-Cysteate => Taurine. L-Cysteate <=> Taurine + CO2 (R01682, EC 4.1.1.15). Catalysed by glutamate decarboxylase: NCS57_00024300, NCS57_00585200.
* L-Glutamate => 2-Oxoglutarate. L-Glutamate + NAD+ + H2O <=> 2-Oxoglutarate + Ammonia + NADH + H+ (R00243, EC 1.4.1.2). Catalysed by glutamate dehydrogenase: NCS57_00875100.
* Taurine => 5-L-Glutamyl-taurine. (5-L-Glutamyl)-peptide + Taurine <=> Peptide + 5-L-Glutamyl-taurine (R01687, EC 2.3.2.2). Catalysed by gamma-glutamyltranspeptidase / glutathione hydrolase: NCS57_00694600, NCS57_01078700, NCS57_01216700.
* 3-Sulfino-L-alanine => Hypotaurine. 3-Sulfino-L-alanine <=> Hypotaurine + CO2 (R02466, EC 4.1.1.15). Catalysed by glutamate decarboxylase: NCS57_00024300, NCS57_00585200.
* Hypotaurine => Taurine. Hypotaurine + NADPH + H+ + Oxygen <=> Taurine + NADP+ + H2O (R12959, EC 1.8.1.-). Catalysed by dimethylaniline monooxygenase (N-oxide forming) / hypotaurine monooxygenase: NCS57_00358200, NCS57_00523900, NCS57_00559800, NCS57_00810100, NCS57_01142800, NCS57_01288800.
